L-methionine biosynthesis via de novo pathway in Thalassobaculum litoreum DSM 18839

Class: Amino-acid biosynthesis. Proteins placed by automatic annotation (unreviewed entries).

Sub-pathway: L-homocysteine from O-succinyl-L-homoserine
Step 1 of 1. Genes: metZ (SAMN05660686_01593, A0A8G2F2H8)
  O-succinyl-L-homoserine + hydrogen sulfide = L-homocysteine + succinate [RHEA:27826]

Sub-pathway: L-homoserine from L-aspartate
Step 1 of 3: aspartate kinase (EC 2.7.2.4). Genes: SAMN05660686_02772 (A0A8G2BIP3)
  L-aspartate + ATP = 4-phospho-L-aspartate + ADP [RHEA:23776]
Step 2 of 3: aspartate-semialdehyde dehydrogenase (EC 1.2.1.11). Genes: asd (SAMN05660686_02290, A0A8G2BHQ2)
  L-aspartate 4-semialdehyde + phosphate + NADP(+) = 4-phospho-L-aspartate + NADPH + H(+) [RHEA:24284]

Sub-pathway: L-methionine from L-homocysteine (MetH route)
Step 1 of 1: methionine synthase (EC 2.1.1.13). Genes: SAMN05660686_00948 (A0A8G2BHQ9)
  (6S)-5-methyl-5,6,7,8-tetrahydrofolate + L-homocysteine = (6S)-5,6,7,8-tetrahydrofolate + L-methionine [RHEA:11172]

Sub-pathway: O-acetyl-L-homoserine from L-homoserine
Step 1 of 1: homoserine O-acetyltransferase (EC 2.3.1.31). Genes: metAA (SAMN05660686_02946, A0A8G2BIY9), metAA (SAMN05660686_00589, A0A8G2EXG4)
  L-homoserine + acetyl-CoA = O-acetyl-L-homoserine + CoA [RHEA:13701]

Not placed at a step:
Other members. Genes: SAMN05660686_04277 (A0A8G2BLY9)
